# Photosynthesis > photorespiration > glycine decarboxylase complex

Organism: Tripterygium wilfordii
Source: MapMan bin assignment (PLAZA 5.0)

Photosynthesis > photorespiration > glycine decarboxylase complex > glycine dehydrogenase component P-protein (2):
TWI32G0839, TWI34G1165

Photosynthesis > photorespiration > glycine decarboxylase complex > aminomethyltransferase component T-protein (2):
TWI63G0560, TWI38G1114

Photosynthesis > photorespiration > glycine decarboxylase complex > dihydrolipoyl dehydrogenase component L-protein (2):
- TWI09G0619
- TWI53G0927

Photosynthesis > photorespiration > glycine decarboxylase complex > lipoamide-containing component H-protein (4):
- TWI38G1423
- TWI38G2409
- TWI60G1291
- TWI81G0849

Identifier: 1.3.4
Parent bin: Photosynthesis > photorespiration
Child terms with annotated genes: Photosynthesis > photorespiration > glycine decarboxylase complex > glycine dehydrogenase component P-protein (2); Photosynthesis > photorespiration > glycine decarboxylase complex > aminomethyltransferase component T-protein (2); Photosynthesis > photorespiration > glycine decarboxylase complex > dihydrolipoyl dehydrogenase component L-protein (2); Photosynthesis > photorespiration > glycine decarboxylase complex > lipoamide-containing component H-protein (4)
